One subsystem of EMBL GEMs Bacillus lentus NBRC 16444, a genome-scale metabolic model of Bacillus lentus NBRC 16444: 3 reactions and 3 genes.
The model file names no subsystems; reactions are grouped by the subsystem or pathway that their identifiers have in BiGG, VMH, KEGG or MetaCyc, so a group may be only a fragment of its pathway.

1. ACP1 FMN, EC 3.1.3.2
   FMN + H2O -> Phosphate + Riboflavin  (cytosol)
   Genes: WP_066141499.1

2. GTP cyclohydrolase II
   GTP + 3 H2O -> Formate + 2 H+ + Diphosphate + 2 5 Diamino 6 hydroxy 4 5 phosphoribosylamino pyrimidine  (cytosol)
   Genes: WP_066146491.1

3. Diaminohydroxyphosphoribosylaminopyrimidine deaminase
   H+ + H2O + 2 5 Diamino 6 hydroxy 4 5 phosphoribosylamino pyrimidine -> 5-Amino-6-(5'-phosphoribosylamino)uracil + Ammonium  (cytosol)
   Genes: WP_066146381.1

Genes: WP_066141499.1, WP_066146381.1, WP_066146491.1

Subsystem: Riboflavin metabolism